Prephenate biosynthesis in Natranaerovirga hydrolytica

Class: Metabolic intermediate biosynthesis. Proteins placed by automatic annotation (unreviewed entries).

Sub-pathway: prephenate from chorismate
Step 1 of 1: chorismate mutase (EC 5.4.99.5). Genes: EDC19_0400 (A0A4R1N1W9)
  chorismate = prephenate [RHEA:13897]
